Organism: Schrenkiella parvula
Source: MapMan bin assignment (PLAZA 5.0)

Genes assigned to this bin (1):
- Sp5g22010

MapMan bin: Phytohormone action > abscisic acid > biosynthesis > neoxanthin synthase (ABA4)
Identifier: 11.1.1.2
Parent bin: Phytohormone action > abscisic acid > biosynthesis
